# Inositol phosphate metabolism - Robiginitalea insularis IMCC44478
KEGG pathway ris00562
Organism: Robiginitalea insularis IMCC44478
The steps and any description are KEGG's general ones. This genome's genes are matched to them by orthology.
Only part of this genome's gene assignments is listed here.
Class: Metabolism > Carbohydrate metabolism

## Reactions
Glycerone phosphate => D-Glyceraldehyde 3-phosphate. D-Glyceraldehyde 3-phosphate <=> Glycerone phosphate (R01015, EC 5.3.1.1). Catalysed by triosephosphate isomerase (TIM): tpiA (ACT6NV_10495).
